L-arginine biosynthesis in Gordonibacter urolithinfaciens

Class: Amino-acid biosynthesis. Proteins placed by automatic annotation (unreviewed entries).

Sub-pathway: N(2)-acetyl-L-ornithine from L-glutamate
Step 1 of 4: amino-acid N-acetyltransferase (EC 2.3.1.1); glutamate N-acetyltransferase (EC 2.3.1.35). Genes: argJ (GO738_08605, A0A6N8IJ31)
  L-glutamate + acetyl-CoA = N-acetyl-L-glutamate + CoA + H(+) [RHEA:24292]
  N(2)-acetyl-L-ornithine + L-glutamate = N-acetyl-L-glutamate + L-ornithine [RHEA:15349]
Step 2 of 4: acetylglutamate kinase (EC 2.7.2.8). Genes: argB (GO738_08610, A0A6N8IHM0)
  N-acetyl-L-glutamate + ATP = N-acetyl-L-glutamyl 5-phosphate + ADP [RHEA:14629]
Step 3 of 4: N-acetyl-gamma-glutamyl-phosphate reductase (EC 1.2.1.38). Genes: argC (GO738_08600, A0A6N8IHK4)
  N-acetyl-L-glutamate 5-semialdehyde + phosphate + NADP(+) = N-acetyl-L-glutamyl 5-phosphate + NADPH + H(+) [RHEA:21588]

Sub-pathway: carbamoyl phosphate from bicarbonate
Step 1 of 1: carbamoyl-phosphate synthase (glutamine-hydrolyzing) (EC 6.3.5.5). Genes: carA (GO738_11945, A0A6N8IJG1)
  hydrogencarbonate + L-glutamine + 2 ATP + H2O = carbamoyl phosphate + L-glutamate + 2 ADP + phosphate + 2 H(+) [RHEA:18633]
  L-glutamine + H2O = L-glutamate + NH4(+) [RHEA:15889]
Step 1 of 1: carbamoyl-phosphate synthase (glutamine-hydrolyzing) (EC 6.3.5.5); carbamoyl-phosphate synthase (ammonia) (EC 6.3.4.16). Genes: carB (GO738_11950, A0A6N8IKZ0)
  hydrogencarbonate + L-glutamine + 2 ATP + H2O = carbamoyl phosphate + L-glutamate + 2 ADP + phosphate + 2 H(+) [RHEA:18633]
  hydrogencarbonate + NH4(+) + 2 ATP = carbamoyl phosphate + 2 ADP + phosphate + 2 H(+) [RHEA:18029]

Sub-pathway: L-arginine from L-ornithine and carbamoyl phosphate
Step 2 of 3: argininosuccinate synthase (EC 6.3.4.5). Genes: argG (GO738_08625, A0A6N8IHL9)
  L-citrulline + L-aspartate + ATP = 2-(N(omega)-L-arginino)succinate + AMP + diphosphate + H(+) [RHEA:10932]
Step 3 of 3: argininosuccinate lyase (EC 4.3.2.1). Genes: argH (GO738_08630, A0A6N8IHU3)
  2-(N(omega)-L-arginino)succinate = fumarate + L-arginine [RHEA:24020]

Not placed at a step:
Other members. Genes: argR (GO738_08620, A0A1Y4FPR4)
